# ABC transporters - Saccharothrix hoggarensis
KEGG pathway shog02010
Organism: Saccharothrix hoggarensis (Prokaryotes > Bacteria > Actinomycetota > Saccharothrix)
Projected from a reference pathway through KEGG orthologs, so not all of it need apply to this organism.
Only part of this genome's gene assignments is listed here.
Class: Environmental Information Processing > Membrane transport

Interactions and regulation (reference wiring, genes placed by orthology)
Key: -> activation, -| inhibition, => induced expression, =| repressed expression, --- binding, -+- dissociation, ..> indirect effect, -/- lost interaction, ... state change.
Lipopolysaccharide is linked to wzt (relation type not given)

Genes
wzt (ACRAKH_00810): homopolymeric O-antigen transport system ATP-binding protein [K09691; EC 7.5.2.14]
ftsE (ACRAKH_05150): cell division transport system ATP-binding protein [K09812]
mmsB (ACRAKH_12080): putative multiple sugar transport system permease protein [K10547]
